Translation factors in Petrocella atlantisensis

Genome GCF_900538275.1 (Clostridia); 11 of 21 orthologous groups present.

- TufA, Translation elongation factor EF-Tu, a GTPase (COG0050): PATL70BA_RS12540 (WP_125137687.1, 397 aa)
- Pth, Peptidyl-tRNA hydrolase (COG0193; EC 3.1.1.29): PATL70BA_RS10315 (WP_125137279.1, 191 aa)
- PrfA, Protein chain release factor RF1 (COG0216): PATL70BA_RS04645 (WP_125136292.1, 354 aa)
- Efp, Translation elongation factor P (EF-P)/translation initiation factor 5A (eIF-5A) (COG0231): PATL70BA_RS00005 (WP_125135435.1, 186 aa)
- Tsf, Translation elongation factor EF-Ts (COG0264): PATL70BA_RS02095 (WP_125135823.1, 306 aa)
- InfC, Translation initiation factor IF-3 (COG0290): PATL70BA_RS04130 (WP_125136196.1, 167 aa)
- InfA, Translation initiation factor IF-1 (COG0361): PATL70BA_RS12685 (WP_125137712.1, 72 aa)
- FusA, Translation elongation factor EF-G, a GTPase (COG0480): PATL70BA_RS12535 (WP_125137686.1, 695 aa), PATL70BA_RS14705 (WP_125138086.1, 691 aa)
- InfB, Translation initiation factor IF-2, a GTPase (COG0532): PATL70BA_RS00410 (WP_125135510.1, 680 aa)
- PrfB, Protein chain release factor PrfB (COG1186): PATL70BA_RS04830 (WP_125136312.1, 371 aa)
- PrfC, Peptide chain release factor RF-3 (COG4108): PATL70BA_RS10770 (WP_125137364.1, 534 aa)
Not found in this genome: SUI1 (COG0023), SUI2 (COG1093), GCD2 (COG1184), eRF1 (COG1503), GCD7 (COG1601), TIF6 (COG1976), EFB1 (COG2092), SelB (COG3276), TEF1 (COG5256), GCD11 (COG5257)
